Type V secretion system in Neokomagataea tanensis AH13 NBRC 106556

Genome GCF_006542335.1 (Alphaproteobacteria); 2 of 4 orthologous groups present.

- FhaC, Two-partner (type Vb) secretion system  protein, HlyB/FhaC/ShlB/HecB family (COG2831): D5366_RS03040 (WP_141492246.1, 326 aa), D5366_RS03045 (WP_141492247.1, 253 aa), D5366_RS11315 (WP_170211107.1, 562 aa)
- TamB, Autotransporter translocation and assembly protein TamB (COG2911): D5366_RS02315 (WP_240775300.1, 1402 aa)
Not found in this genome: Hia (COG5295), EstA (COG5571)
